Organism: Vanilla planifolia
Source: MapMan bin assignment (PLAZA 5.0)

Genes assigned to this bin (1):
- HPP92_014853

MapMan bin: Protein modification > glycosylation > O-linked glycosylation > hydroxyproline O-linked glycosylation > arabinosyltransferase (XEG113)
Identifier: 18.1.2.1.3
Parent bin: Protein modification > glycosylation > O-linked glycosylation > hydroxyproline O-linked glycosylation
